Cobalamine/B12 biosynthesis in Burkholderia cepacia ATCC 25416

Genome GCF_003546465.1 (Betaproteobacteria); 21 of 24 orthologous groups present.

- CysG, Uroporphyrinogen-III C-methyltransferase (COG0007; EC 2.1.1.107): DM41_RS03595 (WP_027786710.1, 249 aa), DM41_RS16970 (WP_027787429.1, 249 aa), DM41_RS38420 (WP_027791813.1, 259 aa)
  uroporphyrinogen III + 2 S-adenosyl-L-methionine = precorrin-2 + 2 S-adenosyl-L-homocysteine + H(+)
- CobF, Precorrin-2 methylase (COG2243; EC 2.1.1.130): DM41_RS17075 (WP_027787411.1, 244 aa)
  precorrin-2 + S-adenosyl-L-methionine = precorrin-3A + S-adenosyl-L-homocysteine + H(+)
- CobJ, Precorrin-3B methylase (COG1010; EC 2.1.1.131): DM41_RS17070 (WP_027787412.1, 571 aa)
  precorrin-3B + S-adenosyl-L-methionine = precorrin-4 + S-adenosyl-L-homocysteine + 3 H(+)
- CobM, Precorrin-4 methylase (COG2875; EC 2.1.1.133;EC 2.1.1.271): DM41_RS17110 (WP_027787404.1, 242 aa)
  precorrin-4 + S-adenosyl-L-methionine = precorrin-5 + S-adenosyl-L-homocysteine; Co-precorrin-4 + S-adenosyl-L-methionine = Co-precorrin-5A + S-adenosyl-L-homocysteine + H(+)
- CobK, Precorrin-6x reductase (COG2099; EC 1.3.1.54): DM41_RS17105 (WP_027787405.1, 243 aa)
  precorrin-6B + NADP(+) = precorrin-6A + NADPH + 2 H(+)
- CobL, Precorrin-6B methylase 1 (COG2241; EC 2.1.1.132): DM41_RS17095 (WP_027787407.1, 420 aa)
  precorrin-6B + 2 S-adenosyl-L-methionine = precorrin-8X + 2 S-adenosyl-L-homocysteine + CO2 + 3 H(+)
- CobL, Precorrin-6B methylase 2 (COG2242; EC 2.1.1.132): DM41_RS17095 (WP_027787407.1, 420 aa), DM41_RS33870 (WP_027791050.1, 235 aa)
  precorrin-6B + 2 S-adenosyl-L-methionine = precorrin-8X + 2 S-adenosyl-L-homocysteine + CO2 + 3 H(+)
- CobH, Precorrin-8X methylmutase CbiC/CobH (COG2082; EC 5.4.99.61): DM41_RS17080 (WP_027787410.1, 208 aa)
  precorrin-8X + 3 H(+) = hydrogenobyrinate
- CobB, Cobyrinic acid a,c-diamide synthase (COG1797; EC 6.3.5.9;EC6.3.5.11): DM41_RS16955 (WP_027787431.1, 434 aa)
  hydrogenobyrinate + 2 L-glutamine + 2 ATP + 2 H2O = hydrogenobyrinate a,c-diamide + 2 L-glutamate + 2 ADP + 2 phosphate + 2 H(+); cob(II)yrinate + 2 L-glutamine + 2 ATP + 2 H2O = cob(II)yrinate a,c diamide + 2 L-glutamate + 2 ADP + 2 phosphate + 2 H(+)
- CobN, Cobalamin biosynthesis protein CobN, Mg-chelatase (COG1429; EC 6.6.1.2): DM41_RS16980 (WP_027787426.1, 1270 aa)
  hydrogenobyrinate a,c-diamide + Co(2+) + ATP + H2O = cob(II)yrinate a,c diamide + ADP + phosphate + 5 H(+)
- CobT2, Cobalamin biosynthesis cobaltochelatase CobT subunit (COG4547; EC 6.6.1.2): DM41_RS20345 (WP_027792742.1, 567 aa), DM41_RS35170 (WP_027791254.1, 573 aa)
  hydrogenobyrinate a,c-diamide + Co(2+) + ATP + H2O = cob(II)yrinate a,c diamide + ADP + phosphate + 5 H(+)
- BtuR, ATP:corrinoid adenosyltransferase (COG2109; EC 2.5.1.17): DM41_RS16960 (WP_021160089.1, 200 aa)
  (1) 2 cob(II)alamin + reduced [electron-transfer flavoprotein] + 2 ATP = 2 adenosylcob(III)alamin + 2 triphosphate + oxidized [electron-transfer flavoprotein] + 3 H(+). (2) 2 cob(II)yrinate a,c diamide + reduced [electron-transfer flavoprotein] + 2 ATP = 2 adenosylcob(III)yrinate a,c-diamide + 2 triphosphate + oxidized [electron-transfer flavoprotein] + 3 H(+)
- PduO, Cob(II)alamin adenosyltransferase (COG2096; EC 2.5.1.17): DM41_RS11125 (WP_027788325.1, 183 aa)
  (1) 2 cob(II)alamin + reduced [electron-transfer flavoprotein] + 2 ATP = 2 adenosylcob(III)alamin + 2 triphosphate + oxidized [electron-transfer flavoprotein] + 3 H(+). (2) 2 cob(II)yrinate a,c diamide + reduced [electron-transfer flavoprotein] + 2 ATP = 2 adenosylcob(III)yrinate a,c-diamide + 2 triphosphate + oxidized [electron-transfer flavoprotein] + 3 H(+)
- CobQ, Cobyric acid synthase (COG1492; EC 6.3.5.10): DM41_RS03470 (WP_027786729.1, 503 aa)
  adenosylcob(III)yrinate a,c-diamide + 4 L-glutamine + 4 ATP + 4 H2O = adenosylcob(III)yrate + 4 L-glutamate + 4 ADP + 4 phosphate + 4 H(+)
- CbiB, Cobalamin biosynthesis protein CobD/CbiB (COG1270; EC 6.3.1.10): DM41_RS03480 (WP_027786727.1, 314 aa), DM41_RS13005 (WP_021159740.1, 312 aa)
  (1) (R)-1-aminopropan-2-yl phosphate + adenosylcob(III)yrate + ATP = adenosylcob(III)inamide phosphate + ADP + phosphate + H(+). (2) (R)-1-aminopropan-2-ol + adenosylcob(III)yrate + ATP = adenosylcob(III)inamide + ADP + phosphate + H(+)
- CobU, Adenosyl cobinamide kinase/adenosyl cobinamide phosphate guanylyltransferase (COG2087; EC 2.7.7.62;EC 2.7.1.156): DM41_RS03475 (WP_027786728.1, 184 aa)
  adenosylcob(III)inamide phosphate + GTP + H(+) = adenosylcob(III)inamide-GDP + diphosphate; (1) adenosylcob(III)inamide + GTP = adenosylcob(III)inamide phosphate + GDP + H(+). (2) adenosylcob(III)inamide + ATP = adenosylcob(III)inamide phosphate + ADP + H(+)
- CobS, Cobalamin synthase CobS (adenosylcobinamide-GDP ribazoletransferase) (COG0368; EC 2.7.8.26): DM41_RS03500 (WP_027786723.1, 258 aa)
  (1) alpha-ribazole + adenosylcob(III)inamide-GDP = adenosylcob(III)alamin + GMP + H(+). (2) alpha-ribazole 5'-phosphate + adenosylcob(III)inamide-GDP = adenosylcob(III)alamin 5'-phosphate + GMP + H(+)
- SirB, Sirohydrochlorin ferrochelatase (COG2138; EC 4.99.1.3): DM41_RS03590 (WP_027786711.1, 127 aa)
  (1) Co-sirohydrochlorin + 2 H(+) = sirohydrochlorin + Co(2+). (2) Co-precorrin-2 + 3 H(+) = precorrin-2 + Co(2+)
- CbiG, Cobalt-precorrin 5A hydrolase (COG2073; EC 3.7.1.12): DM41_RS16965 (WP_027787430.1, 125 aa), DM41_RS17070 (WP_027787412.1, 571 aa)
  Co-precorrin-5A + H2O = Co-precorrin-5B + acetaldehyde + H(+)
- CbiD, Cobalt-precorrin-5B methyltransferase (COG1903; EC 2.1.1.195): DM41_RS17100 (WP_027787406.1, 362 aa)
  Co-precorrin-5B + S-adenosyl-L-methionine = Co-precorrin-6A + S-adenosyl-L-homocysteine
- CobT, NaMN:DMB phosphoribosyltransferase (COG2038; EC 2.4.2.21): DM41_RS03505 (WP_027786722.1, 351 aa)
  5,6-dimethylbenzimidazole + nicotinate beta-D-ribonucleotide = alpha-ribazole 5'-phosphate + nicotinate + H(+)
Not found in this genome: CobY (COG2266), CbiK (COG4822), CbiZ (COG1865)
